Amino acid metabolism > biosynthesis > glutamate family > glutamate-derived amino acids > proline > alternative pathway
Pisum sativum, MapMan bin assignment (PLAZA 5.0)

Identifier: 4.1.1.1.4.2
Parent bin: Amino acid metabolism > biosynthesis > glutamate family > glutamate-derived amino acids > proline
Child terms with annotated genes: Amino acid metabolism > biosynthesis > glutamate family > glutamate-derived amino acids > proline > alternative pathway > ornithine aminotransferase (1)

Amino acid metabolism > biosynthesis > glutamate family > glutamate-derived amino acids > proline > alternative pathway > ornithine aminotransferase (1):
- Psat7g081240
